Biotin metabolism - Chromohalobacter canadensis
KEGG pathway ccag00780
Organism: Chromohalobacter canadensis (Prokaryotes > Bacteria > other Gammaproteobacteria > Chromohalobacter)
Genes are placed on KEGG's reference pathway by orthology. The organism may not use every step.
Only part of this genome's gene assignments is listed here.
Class: Metabolism > Metabolism of cofactors and vitamins

Biotin biosynthesis, pimeloyl-ACP/CoA => biotin (module M00123, complete in this genome):
1) Pimeloyl-[acyl-carrier protein] => 8-Amino-7-oxononanoate. Pimeloyl-[acyl-carrier protein] + L-Alanine <=> 8-Amino-7-oxononanoate + Acyl-carrier protein + CO2 (R10124, EC 2.3.1.47). Catalysed by 8-amino-7-oxononanoate synthase: bioF (SR908_13445).
2) New starting compound: Pimeloyl-CoA => 8-Amino-7-oxononanoate. Pimeloyl-CoA + L-Alanine <=> 8-Amino-7-oxononanoate + CoA + CO2 (R03210, EC 2.3.1.47). Catalysed by 8-amino-7-oxononanoate synthase: bioF.
3) 8-Amino-7-oxononanoate => 7,8-Diaminononanoate. S-Adenosyl-L-methionine + 8-Amino-7-oxononanoate <=> S-Adenosyl-4-methylthio-2-oxobutanoate + 7,8-Diaminononanoate (R03231, EC 2.6.1.62). Catalysed by adenosylmethionine---8-amino-7-oxononanoate aminotransferase: bioA (SR908_13425).
4) 7,8-Diaminononanoate => Dethiobiotin. ATP + 7,8-Diaminononanoate + CO2 <=> ADP + Orthophosphate + Dethiobiotin (R03182, EC 6.3.3.3). Catalysed by dethiobiotin synthetase: bioD (SR908_13430).
5) Dethiobiotin => Biotin. Dethiobiotin + Sulfur donor + 2 S-Adenosyl-L-methionine + 2 e- + 2 H+ <=> Biotin + 2 L-Methionine + 2 5'-Deoxyadenosine (R01078, EC 2.8.1.6). Catalysed by biotin synthase: bioB (SR908_13450).

Pimeloyl-ACP biosynthesis, BioC-BioH pathway, malonyl-ACP => pimeloyl-ACP (module M00572, partly present):
1) Malonyl-[acyl-carrier protein] => Malonyl-[acp] methyl ester. S-Adenosyl-L-methionine + Malonyl-[acyl-carrier protein] <=> S-Adenosyl-L-homocysteine + Malonyl-[acp] methyl ester (R09543, EC 2.1.1.197). Catalysed by malonyl-CoA O-methyltransferase: SR908_13435.
2) Malonyl-[acp] methyl ester => 3-Ketoglutaryl-[acp] methyl ester. Malonyl-[acp] methyl ester + Malonyl-[acyl-carrier protein] <=> 3-Ketoglutaryl-[acp] methyl ester + CO2 + Acyl-carrier protein (R10115, EC 2.3.1.179, 2.3.1.41). Catalysed by 3-oxoacyl-[acyl-carrier-protein] synthase I: SR908_04715, fabB (SR908_09500); 3-oxoacyl-[acyl-carrier-protein] synthase II: fabF (SR908_05555), fabF (SR908_15385).
3) 3-Ketoglutaryl-[acp] methyl ester => 3-Hydroxyglutaryl-[acp] methyl ester. 3-Ketoglutaryl-[acp] methyl ester + NADPH + H+ <=> 3-Hydroxyglutaryl-[acp] methyl ester + NADP+ (R10116, EC 1.1.1.100). Catalysed by 3-oxoacyl-[acyl-carrier protein] reductase: SR908_01695, fabG (SR908_04725), fabG (SR908_15375).
4) 3-Hydroxyglutaryl-[acp] methyl ester => Enoylglutaryl-[acp] methyl ester. 3-Hydroxyglutaryl-[acp] methyl ester <=> Enoylglutaryl-[acp] methyl ester + H2O (R10117, EC 4.2.1.59). Catalysed by 3-hydroxyacyl-[acyl-carrier-protein] dehydratase: fabZ (SR908_10395).
5) Enoylglutaryl-[acp] methyl ester => Glutaryl-[acp] methyl ester. Reaction R10118.
6) Glutaryl-[acp] methyl ester => 3-Ketopimeloyl-[acp] methyl ester. Glutaryl-[acp] methyl ester + Malonyl-[acyl-carrier protein] <=> 3-Ketopimeloyl-[acp] methyl ester + CO2 + Acyl-carrier protein (R10119, EC 2.3.1.179, 2.3.1.41). Catalysed by 3-oxoacyl-[acyl-carrier-protein] synthase I: SR908_04715, fabB; 3-oxoacyl-[acyl-carrier-protein] synthase II: fabF.
7) 3-Ketopimeloyl-[acp] methyl ester => 3-Hydroxypimeloyl-[acp] methyl ester. 3-Ketopimeloyl-[acp] methyl ester + NADPH + H+ <=> 3-Hydroxypimeloyl-[acp] methyl ester + NADP+ (R10120, EC 1.1.1.100). Catalysed by 3-oxoacyl-[acyl-carrier protein] reductase: SR908_01695, fabG.
8) 3-Hydroxypimeloyl-[acp] methyl ester => Enoylpimeloyl-[acp] methyl ester. 3-Hydroxypimeloyl-[acp] methyl ester <=> Enoylpimeloyl-[acp] methyl ester + H2O (R10121, EC 4.2.1.59). Catalysed by 3-hydroxyacyl-[acyl-carrier-protein] dehydratase: fabZ.
9) Enoylpimeloyl-[acp] methyl ester => Pimeloyl-[acyl-carrier protein] methyl ester. Reaction R10122.
10) Pimeloyl-[acyl-carrier protein] methyl ester => Pimeloyl-[acyl-carrier protein]. Pimeloyl-[acyl-carrier protein] methyl ester + H2O <=> Pimeloyl-[acyl-carrier protein] + Methanol (R09725, EC 3.1.1.85). Catalysed by pimeloyl-[acyl-carrier protein] methyl ester esterase: SR908_13440.

Further reactions:
  8-Amino-7-(carboxyamino)nonanoate => Dethiobiotin. 8-Amino-7-(carboxyamino)nonanoate + ATP <=> Dethiobiotin + ADP + Orthophosphate (R12934, EC 6.3.3.3). Catalysed by dethiobiotin synthetase: bioD.
  Biotin => Biotinyl-5'-AMP. ATP + Biotin <=> Diphosphate + Biotinyl-5'-AMP (R01074, EC 6.3.4.15). Catalysed by BirA family transcriptional regulator, biotin operon repressor / biotin---[acetyl-CoA-carboxylase] ligase: SR908_09225.
  Biotinyl-5'-AMP => Holo-[carboxylase]. Biotinyl-5'-AMP + Apo-[carboxylase] <=> AMP + Holo-[carboxylase] (R05145, EC 6.3.4.15). Catalysed by BirA family transcriptional regulator, biotin operon repressor / biotin---[acetyl-CoA-carboxylase] ligase: SR908_09225.

Modules complete in this genome:
  Biotin biosynthesis, pimeloyl-ACP/CoA => biotin (M00123)
